MapMan bin: Chromatin organisation > organelle machinery > plastid nucleoid-associated activities > regulatory protein (TCP34)
Species: Petunia axillaris
Database: MapMan bin assignment (PLAZA 5.0)
Identifier: 12.6.2.2
Parent bin: Chromatin organisation > organelle machinery > plastid nucleoid-associated activities

Genes assigned to this bin (1):
- Peaxi162Scf00128g00138
